Organism: Desulfurella acetivorans A63, genome GCA_000517565.1 (Campylobacterota); 6 of 6 orthologous groups of one pathway present.

- GdhA, Glutamate dehydrogenase (COG0334; EC 1.4.1.2;EC 1.4.1.4): DESACE_07905 (AHF97428.1, 445 aa)
  L-glutamate + NAD(+) + H2O = 2-oxoglutarate + NH4(+) + NADH + H(+); L-glutamate + NADP(+) + H2O = 2-oxoglutarate + NH4(+) + NADPH + H(+)
- GlnA, Glutamine synthetase (COG0174; EC 6.3.1.2): DESACE_02660 (AHF96811.1, 470 aa)
  L-glutamate + NH4(+) + ATP = L-glutamine + ADP + phosphate + H(+)
- GltB1, Glutamate synthase domain 1 (COG0067; EC 1.4.1.13): DESACE_08735 (AHF97522.1, 387 aa)
  2 L-glutamate + NADP(+) = L-glutamine + 2-oxoglutarate + NADPH + H(+)
- GltB2, Glutamate synthase domain 2 (COG0069; EC 1.4.1.13): DESACE_08750 (AHF97525.1, 505 aa)
  2 L-glutamate + NADP(+) = L-glutamine + 2-oxoglutarate + NADPH + H(+)
- GltB3, Glutamate synthase domain 3 (COG0070; EC 1.4.1.13): DESACE_08730 (AHF97521.1, 247 aa)
  2 L-glutamate + NADP(+) = L-glutamine + 2-oxoglutarate + NADPH + H(+)
- GltD, NADPH-dependent glutamate synthase small chain (COG0493; EC 1.4.1.13): DESACE_00385 (AHF96485.1, 469 aa), DESACE_07200 (AHF98100.1, 120 aa), DESACE_07205 (AHF98101.1, 211 aa)
  2 L-glutamate + NADP(+) = L-glutamine + 2-oxoglutarate + NADPH + H(+)

Pathway or system: Glutamine biosynthesis.
